A KEGG organism pathway
Organism: Staphylococcus lugdunensis HKU09-01 (Prokaryotes > Bacteria > Bacilli > Staphylococcus)
Projected from a reference pathway through KEGG orthologs, so not all of it need apply to this organism.

## Reaction sequence 1
Step 1: D-Ribulose 5-phosphate + Formaldehyde <=> D-arabino-Hex-3-ulose 6-phosphate (R05338, EC 4.1.2.43). Catalysed by 3-hexulose-6-phosphate synthase: SLGD_02315.
Step 2: D-arabino-Hex-3-ulose 6-phosphate <=> D-Fructose 6-phosphate (R05339, EC 5.3.1.27). Catalysed by 6-phospho-3-hexuloisomerase: SLGD_02314.
Step 3: D-Fructose 6-phosphate => D-Fructose 1,6-bisphosphate. ATP + D-Fructose 6-phosphate <=> ADP + D-Fructose 1,6-bisphosphate (R00756, EC 2.7.1.11). Catalysed by 6-phosphofructokinase 1: SLGD_01231.
Step 4: D-Fructose 1,6-bisphosphate <=> D-Glyceraldehyde 3-phosphate. D-Fructose 1,6-bisphosphate <=> Glycerone phosphate + D-Glyceraldehyde 3-phosphate (R01068, EC 4.1.2.13). Catalysed by fructose-bisphosphate aldolase, class I: SLGD_00388; fructose-bisphosphate aldolase, class II: SLGD_00899.

## Further reactions
- Glycine => L-Serine. 5,10-Methylenetetrahydrofolate + Glycine + H2O <=> Tetrahydrofolate + L-Serine (R00945, EC 2.1.2.1). Catalysed by glycine hydroxymethyltransferase: SLGD_00911.
- 2-Phospho-D-glycerate <=> Phosphoenolpyruvate. 2-Phospho-D-glycerate <=> Phosphoenolpyruvate + H2O (R00658, EC 4.2.1.11). Catalysed by enolase 1/2/3: SLGD_02050.
- Oxaloacetate => (S)-Malate. (S)-Malate + NAD+ <=> Oxaloacetate + NADH + H+ (R00342, EC 1.1.1.37). Catalysed by malate dehydrogenase: SLGD_02139.
- Acetate <=> Acetyl phosphate. ATP + Acetate <=> ADP + Acetyl phosphate (R00315, EC 2.7.2.1). Catalysed by acetate kinase: SLGD_01219.
- Acetyl phosphate <=> Acetyl-CoA. Acetyl-CoA + Orthophosphate <=> CoA + Acetyl phosphate (R00230, EC 2.3.1.8). Catalysed by phosphate acetyltransferase: SLGD_02297.
- Acetate <=> Acetyl-CoA. ATP + Acetate + CoA <=> AMP + Diphosphate + Acetyl-CoA (R00235, EC 6.2.1.1). Catalysed by acetyl-CoA synthetase: SLGD_00376, SLGD_01199.
- (2R)-3-Sulfolactate => 3-Sulfopyruvate. (2R)-3-Sulfolactate + NAD+ <=> 3-Sulfopyruvate + NADH + H+ (R07136, EC 1.1.1.37). Catalysed by malate dehydrogenase: SLGD_02139.
- D-Fructose 1,6-bisphosphate => D-Fructose 6-phosphate. D-Fructose 1,6-bisphosphate + H2O <=> D-Fructose 6-phosphate + Orthophosphate (R00762, EC 3.1.3.11). Catalysed by fructose-1,6-bisphosphatase III: SLGD_00492.
- 3-Phospho-D-glycerate => 3-Phosphonooxypyruvate. 3-Phospho-D-glycerate + NAD+ <=> 3-Phosphonooxypyruvate + NADH + H+ (R01513, EC 1.1.1.95). Catalysed by D-3-phosphoglycerate dehydrogenase / 2-oxoglutarate reductase: SLGD_01207.
- L-Serine => 5,10-Methylenetetrahydromethanopterin. L-Serine + 5,6,7,8-Tetrahydromethanopterin <=> 5,10-Methylenetetrahydromethanopterin + Glycine + H2O (R09099, EC 2.1.2.1). Catalysed by glycine hydroxymethyltransferase: SLGD_00911.
- 2-Phospho-D-glycerate <=> 3-Phospho-D-glycerate (R01518, EC 5.4.2.11, 5.4.2.12). Catalysed by 2,3-bisphosphoglycerate-dependent phosphoglycerate mutase: SLGD_00578, SLGD_02485; 2,3-bisphosphoglycerate-independent phosphoglycerate mutase: SLGD_02051.
- Formate => CO2. Formate + NAD+ <=> H+ + CO2 + NADH (R00519, EC 1.17.1.9). Catalysed by formate dehydrogenase: SLGD_02189; formate dehydrogenase major subunit: SLGD_00720.

This pathway is Methane metabolism - Staphylococcus lugdunensis HKU09-01.
KEGG pathway slg00680
Class: Metabolism > Energy metabolism

Methane is metabolized principally by methanotrophs and methanogens in the global carbon cycle. Methanotrophs consume methane as the only source of carbon, while methanogens produce methane as a metabolic byproduct. Methylotrophs, which are microorganisms that can obtain energy for growth by oxidizing one-carbon compounds, such as methanol and methane, are situated between methanotrophs and methanogens. Methanogens can obtain energy for growth by converting a limited number of substrates to methane under anaerobic conditions. Three types of methanogenic pathways are known: CO2 to methane, methanol to methane, and acetate to methane. Methanogens use 2-mercaptoethanesulfonate (CoM; coenzyme M) as the terminal methyl carrier in methanogenesis and have four enzymes for CoM biosynthesis. Coenzyme B-Coenzyme M heterodisulfide reductase (Hdr), requiring for the final reaction steps of methanogenic pathway, is divided into two types: cytoplasmic HdrABC in most methanogens and membrane-bound HdrED in Methanosarcina species. In methanotrophs and methyltrophs methane is oxidized to form formaldehyde, which is at the diverging point for further oxidation to CO2 for energy source and assimilation for biosynthesis. There are three pathways that convert formaldehyde to C2 or C3 compounds: serine pathway, ribulose monophosphate pathway, and xylulose monophosphate pathway. The first two pathways are found in prokaryotes and the third is found in yeast. As a special case of methylotrophs, various amines can be used as carbon sources in trimethylamine metabolism.

## Modules complete in this genome
- Formaldehyde assimilation, ribulose monophosphate pathway (M00345)
